# Arginine biosynthesis - Microbacterium azadirachtae
KEGG pathway maza00220
Organism: Microbacterium azadirachtae (Prokaryotes > Bacteria > Actinomycetota > Microbacterium)
Derived from the reference map by orthology, which does not show that the pathway is active here.
Class: Metabolism > Amino acid metabolism

Ornithine-ammonia cycle (module M00978, complete in this genome)
1) Ammonia => L-Glutamine. ATP + L-Glutamate + Ammonia <=> ADP + Orthophosphate + L-Glutamine (R00253, EC 6.3.1.2). Catalysed by glutamine synthetase: NFX31_06410, glnA (NFX31_09295), NFX31_09325.
2) L-Glutamine => Carbamoyl phosphate. 2 ATP + L-Glutamine + HCO3- + H2O <=> 2 ADP + Orthophosphate + L-Glutamate + Carbamoyl phosphate (R00575, EC 6.3.5.5). Catalysed by carbamoyl-phosphate synthase large subunit: carB (NFX31_08745); carbamoyl-phosphate synthase small subunit: carA (NFX31_08750).
3) Carbamoyl phosphate => L-Citrulline. Carbamoyl phosphate + L-Ornithine <=> Orthophosphate + L-Citrulline (R01398, EC 2.1.3.3). Catalysed by ornithine carbamoyltransferase: argF (NFX31_06290).
4) L-Citrulline => N-(L-Arginino)succinate. ATP + L-Citrulline + L-Aspartate <=> AMP + Diphosphate + N-(L-Arginino)succinate (R01954, EC 6.3.4.5). Catalysed by argininosuccinate synthase: argG (NFX31_00505).
5) N-(L-Arginino)succinate => L-Arginine. N-(L-Arginino)succinate <=> Fumarate + L-Arginine (R01086, EC 4.3.2.1). Catalysed by argininosuccinate lyase: argH (NFX31_06295).
6) L-Arginine => CO2 + Ammonia. L-Arginine + 2 H2O <=> L-Ornithine + CO2 + 2 Ammonia (R13308, EC 3.5.3.27). Catalysed by arginine dihydrolase: NFX31_14785.

Ornithine biosynthesis, glutamate => ornithine (module M00028, complete in this genome)
1) L-Glutamate => N-Acetyl-L-glutamate. Acetyl-CoA + L-Glutamate <=> CoA + N-Acetyl-L-glutamate (R00259, EC 2.3.1.1). Catalysed by amino-acid N-acetyltransferase: NFX31_14450; glutamate N-acetyltransferase / amino-acid N-acetyltransferase: argJ (NFX31_06275).
2) N-Acetyl-L-glutamate => N-Acetyl-L-glutamate 5-phosphate. ATP + N-Acetyl-L-glutamate <=> ADP + N-Acetyl-L-glutamate 5-phosphate (R02649, EC 2.7.2.8). Catalysed by acetylglutamate kinase: argB (NFX31_06280).
3) N-Acetyl-L-glutamate 5-phosphate => N-Acetyl-L-glutamate 5-semialdehyde. N-Acetyl-L-glutamate 5-semialdehyde + Orthophosphate + NADP+ <=> N-Acetyl-L-glutamate 5-phosphate + NADPH + H+ (R03443, EC 1.2.1.38). Catalysed by N-acetyl-gamma-glutamyl-phosphate reductase: argC (NFX31_06270).
4) N-Acetyl-L-glutamate 5-semialdehyde => N-Acetylornithine. N-Acetylornithine + 2-Oxoglutarate <=> N-Acetyl-L-glutamate 5-semialdehyde + L-Glutamate (R02283, EC 2.6.1.11). Catalysed by acetylornithine/N-succinyldiaminopimelate aminotransferase: NFX31_06285.
5) N-Acetylornithine <=> L-Ornithine. N-Acetylornithine + L-Glutamate <=> L-Ornithine + N-Acetyl-L-glutamate (R02282, EC 2.3.1.35). Catalysed by glutamate N-acetyltransferase / amino-acid N-acetyltransferase: argJ.

Further reactions
* L-Arginine => L-Ornithine + Urea. L-Arginine + H2O <=> L-Ornithine + Urea (R00551, EC 3.5.3.1). Catalysed by arginase: NFX31_09205, NFX31_11070.
* L-Glutamate <=> Ammonia. L-Glutamate + NAD+ + H2O <=> 2-Oxoglutarate + Ammonia + NADH + H+ (R00243, EC 1.4.1.2). Catalysed by glutamate dehydrogenase: NFX31_01335.
* L-Glutamate <=> Ammonia. L-Glutamate + NADP+ + H2O <=> 2-Oxoglutarate + Ammonia + NADPH + H+ (R00248, EC 1.4.1.4). Catalysed by glutamate dehydrogenase (NADP+): gdhA (NFX31_11700).
* L-Glutamine => Ammonia. L-Glutamine + H2O <=> L-Glutamate + Ammonia (R00256, EC 3.5.1.2, 6.3.5.5). Catalysed by glutaminase: glsA (NFX31_12285); carbamoyl-phosphate synthase large subunit: carB; carbamoyl-phosphate synthase small subunit: carA; phosphoribosylformylglycinamidine synthase subunit PurQ / glutaminase: purQ (NFX31_01465).
* 2-Oxoglutarate => L-Glutamate. L-Alanine + 2-Oxoglutarate <=> Pyruvate + L-Glutamate (R00258, EC 2.6.1.2). Catalysed by alanine-synthesizing transaminase: NFX31_11295.
* 2-Oxoglutarate => L-Glutamate. L-Aspartate + 2-Oxoglutarate <=> Oxaloacetate + L-Glutamate (R00355, EC 2.6.1.1). Catalysed by aspartate aminotransferase: NFX31_04065.

Modules complete in this genome
* Ornithine biosynthesis, glutamate => ornithine (M00028)
* Arginine biosynthesis, ornithine => arginine (M00844)
* Ornithine-ammonia cycle (M00978)
